Vesicle trafficking > post-Golgi trafficking > vesicle tethering > RAB-GTPase membrane association > RAB-GDI displacement factor (GDF) activities > A-class Rab-GDF protein
Lotus japonicus, MapMan bin assignment (PLAZA 5.0)

Identifier: 22.3.4.4.3.1
Parent bin: Vesicle trafficking > post-Golgi trafficking > vesicle tethering > RAB-GTPase membrane association > RAB-GDI displacement factor (GDF) activities

Genes assigned to this bin (1):
- Lj1g0003588
